Urate degradation in Caballeronia catudaia

Class: Purine metabolism. Proteins placed by automatic annotation (unreviewed entries).

Sub-pathway: (S)-allantoin from urate
Step 3 of 3: 2-oxo-4-hydroxy-4-carboxy-5-ureidoimidazoline decarboxylase (EC 4.1.1.97). Genes: AWB75_01144 (A0A157ZSL1), AWB75_02784 (A0A158AYN4)
  5-hydroxy-2-oxo-4-ureido-2,5-dihydro-1H-imidazole-5-carboxylate + H(+) = (S)-allantoin + CO2 [RHEA:26301]
